L-valine biosynthesis in Bradyrhizobium erythrophlei

Class: Amino-acid biosynthesis. Proteins placed by automatic annotation (unreviewed entries).

Sub-pathway: L-valine from pyruvate
Step 1 of 4: acetolactate synthase (EC 2.2.1.6). Genes: SAMN05444170_4271 (A0A1M7UB57), SAMN05444170_4273 (A0A1M7UBD3)
  2 pyruvate + H(+) = (2S)-2-acetolactate + CO2 [RHEA:25249]
Step 2 of 4: ketol-acid reductoisomerase (NADP(+)) (EC 1.1.1.86); ketol-acid reductoisomerase [NAD(P)(+)] (EC 1.1.1.383). Genes: ilvC (SAMN05444170_4277, A0A1M7UBN5)
  (2R)-2,3-dihydroxy-3-methylbutanoate + NADP(+) = (2S)-2-acetolactate + NADPH + H(+) [RHEA:22068]
  (2R,3R)-2,3-dihydroxy-3-methylpentanoate + NADP(+) = (S)-2-ethyl-2-hydroxy-3-oxobutanoate + NADPH + H(+) [RHEA:13493]
Step 3 of 4: dihydroxy-acid dehydratase (EC 4.2.1.9). Genes: ilvD (SAMN05444170_5414, A0A1M7UJQ3), ilvD (SAMN05444170_6570, A0A1M7UT55)
  (2R)-2,3-dihydroxy-3-methylbutanoate = 3-methyl-2-oxobutanoate + H2O [RHEA:24809]
  (2R,3R)-2,3-dihydroxy-3-methylpentanoate = (S)-3-methyl-2-oxopentanoate + H2O [RHEA:27694]
Step 4 of 4: branched-chain-amino-acid transaminase (EC 2.6.1.42). Genes: SAMN05444170_1294 (A0A1M7TBQ9)
  L-isoleucine + 2-oxoglutarate = (S)-3-methyl-2-oxopentanoate + L-glutamate [RHEA:24801]
  L-valine + 2-oxoglutarate = 3-methyl-2-oxobutanoate + L-glutamate [RHEA:24813]
  L-leucine + 2-oxoglutarate = 4-methyl-2-oxopentanoate + L-glutamate [RHEA:18321]
